Pathway: Viral life cycle - HIV-1 - Trachypithecus francoisi (Francois's langur)
KEGG pathway tfn03250
Organism: Trachypithecus francoisi (Francois's langur) (Eukaryotes > Animals > Mammals > Primates)
Projected from a reference pathway through KEGG orthologs, so not all of it need apply to this organism.
Class: Genetic Information Processing > Information processing in viruses

## Interactions and regulation (reference wiring, genes placed by orthology)
* HGS binds TSG101.
* PPIA group (PPIA, 117062862 [PPIA], 117064936 [PPIA], 117065822 [PPIA], 117067447 [PPIA], 117067604 [PPIA], 117067661 [PPIA], 117068375 [PPIA], 117068750 [PPIA], 117069792 [PPIA], 117071527 [PPIA], 117072210 [PPIA], 117072707 [PPIA], 117073366 [PPIA], 117075390 [PPIA], 117077042 [PPIA], 117080302 [PPIA], 117080350 [PPIA], 117081315 [PPIA], 117082682 [PPIA], 117086099 [PPIA], 117086693 [PPIA], 117088518 [PPIA], 117094258 [PPIA], 117094882 [PPIA], 117095183 [PPIA], 117095381 [PPIA], 117095667 [PPIA], 117097640 [PPIA], 117098329 [PPIA]) binds TNPO3.
* TNPO3 binds CPSF7/CPSF6.
* CPSF7/CPSF6 binds TNPO3.
* TNPO3 binds PPIA group.
* RAN binds XPO1.
* AFF4 binds CDK9, CCNT1/CCNT2, ELL2 group (ELL2, ELL3, ELL, 117074120 [ELL]) and MLLT1/MLLT3.
* CDK9 phosphorylates NELFA group (NELFA, NELFB, NELFCD, NELFE) and SUPT4H1/SUPT5H.

## Genes
* FURIN (117070198): furin [K01349; EC 3.4.21.75]
* CDK9 (117071942): cyclin-dependent kinase 9 [K02211; EC 2.7.11.22, 2.7.11.23]
* 117062862: peptidyl-prolyl cis-trans isomerase A-like [K03767; EC 5.2.1.8]
* 117064936: peptidyl-prolyl cis-trans isomerase A-like [K03767; EC 5.2.1.8]
* 117065822: peptidyl-prolyl cis-trans isomerase A-like [K03767; EC 5.2.1.8]
* 117067447: peptidyl-prolyl cis-trans isomerase A-like [K03767; EC 5.2.1.8]
* 117067604: peptidyl-prolyl cis-trans isomerase A-like [K03767; EC 5.2.1.8]
* 117067661: peptidyl-prolyl cis-trans isomerase A-like [K03767; EC 5.2.1.8]
* 117068375: peptidyl-prolyl cis-trans isomerase A-like [K03767; EC 5.2.1.8]
* 117068750: peptidyl-prolyl cis-trans isomerase A-like [K03767; EC 5.2.1.8]
* 117069792: peptidyl-prolyl cis-trans isomerase A-like [K03767; EC 5.2.1.8]
* 117071527: peptidyl-prolyl cis-trans isomerase A-like [K03767; EC 5.2.1.8]
* 117072210: peptidyl-prolyl cis-trans isomerase A-like [K03767; EC 5.2.1.8]
* 117072707: peptidyl-prolyl cis-trans isomerase A-like [K03767; EC 5.2.1.8]
* PPIA (117073314): peptidyl-prolyl cis-trans isomerase A isoform X1 [K03767; EC 5.2.1.8]
* 117073366: peptidyl-prolyl cis-trans isomerase A-like [K03767; EC 5.2.1.8]
* 117075390: peptidyl-prolyl cis-trans isomerase A-like [K03767; EC 5.2.1.8]
* 117077042: peptidyl-prolyl cis-trans isomerase A-like [K03767; EC 5.2.1.8]
* 117080302: peptidyl-prolyl cis-trans isomerase A-like [K03767; EC 5.2.1.8]
* 117080350: peptidyl-prolyl cis-trans isomerase A-like [K03767; EC 5.2.1.8]
* 117081315: peptidyl-prolyl cis-trans isomerase A-like [K03767; EC 5.2.1.8]
* 117082682: peptidyl-prolyl cis-trans isomerase A-like [K03767; EC 5.2.1.8]
* 117086099: peptidyl-prolyl cis-trans isomerase A-like [K03767; EC 5.2.1.8]
* 117086693: peptidyl-prolyl cis-trans isomerase A-like [K03767; EC 5.2.1.8]
* 117088518: peptidyl-prolyl cis-trans isomerase A-like [K03767; EC 5.2.1.8]
* 117094258: peptidyl-prolyl cis-trans isomerase A-like [K03767; EC 5.2.1.8]
* 117094882: peptidyl-prolyl cis-trans isomerase A-like [K03767; EC 5.2.1.8]
* 117095183: peptidyl-prolyl cis-trans isomerase A-like [K03767; EC 5.2.1.8]
* 117095381: peptidyl-prolyl cis-trans isomerase A-like [K03767; EC 5.2.1.8]
* 117095667: peptidyl-prolyl cis-trans isomerase A-like [K03767; EC 5.2.1.8]
* 117097640: peptidyl-prolyl cis-trans isomerase A-like [K03767; EC 5.2.1.8]
* 117098329: peptidyl-prolyl cis-trans isomerase A-like [K03767; EC 5.2.1.8]
* CCR5 (117080157): C-C chemokine receptor type 5 [K04180]
* CXCR4 (117095065): C-X-C chemokine receptor type 4 [K04189]
* EP300 (117096425): histone acetyltransferase p300 isoform X1 [K04498; EC 2.3.1.48]
* CREBBP (117097726): CREB-binding protein isoform X1 [K04498; EC 2.3.1.48]
* KAT2A (117066970): histone acetyltransferase KAT2A isoform X1 [K06062; EC 2.3.1.48]
* KAT2B (117084232): histone acetyltransferase KAT2B isoform X1 [K06062; EC 2.3.1.48]
* CD4 (117090614): T-cell surface glycoprotein CD4 [K06454]
* BST2 (117076476): bone marrow stromal antigen 2 [K06731]
* RAN (117089172): GTP-binding nuclear protein Ran isoform X1 [K07936]
* PIN1 (117076066): peptidyl-prolyl cis-trans isomerase NIMA-interacting 1 [K09578; EC 5.2.1.8]
* MAP1B (117065233): microtubule-associated protein 1 [K10429]
* MAP1A (117070774): microtubule-associated protein 1 [K10429]
* MAP1S (117076464): microtubule-associated protein 1 [K10429]
* TRIM5 (117081694): tripartite motif-containing protein 5 isoform X1 [K10648; EC 2.3.2.27]
* SMARCB1 (117096557): SWI/SNF-related matrix-associated actin-dependent regulator of chromatin subfamily B member 1 isoform X1 [K11648]
* RANBP2 (117062236): E3 SUMO-protein ligase RanBP2 [K12172; EC 2.3.2.-]
* HGS (117066833): hepatocyte growth factor-regulated tyrosine kinase substrate [K12182]
* TSG101 (117079829): tumor susceptibility gene 101 protein isoform X1 [K12183]
* CHMP4B (117068665): charged multivesicular body protein 4b [K12194]
* 117069526: LOW QUALITY PROTEIN: charged multivesicular body protein 4b-like [K12194]
* CHMP4A (117069935): charged multivesicular body protein 4a [K12194]
* CHMP6 (117066808): charged multivesicular body protein 6 [K12195]
* VPS4A (117087969): vacuolar protein sorting-associated protein 4A [K12196]
* VPS4B (117099757): vacuolar protein sorting-associated protein 4B [K12196]
* PDCD6IP (117084332): programmed cell death 6-interacting protein isoform X1 [K12200]
* XPO1 (117099696): exportin-1 isoform X1 [K14290]
* NUP153 (117086768): nuclear pore complex protein Nup153 [K14296]
* CPSF7 (117081044): cleavage and polyadenylation specificity factor subunit 6/7 [K14398]
* CPSF6 (117089766): cleavage and polyadenylation specificity factor subunit 6/7 [K14398]
* MX2 (117095809): interferon-induced GTP-binding protein Mx2 [K14754]
* MX1 (117095810): interferon-induced GTP-binding protein Mx1 [K14754]
* SUPT4H1 (117067300): transcription elongation factor SPT4 [K15171]
* SUPT5H (117092518): transcription elongation factor SPT5 [K15172]
* NELFA (117085045): negative elongation factor A isoform X1 [K15179]
* NELFB (117099091): negative elongation factor B [K15180]
* NELFCD (117069004): negative elongation factor C/D [K15181]
* NELFE (117086981): negative elongation factor E [K15182]
* ELL2 (117064889): RNA polymerase II elongation factor ELL2 isoform X1 [K15183]
* ELL3 (117070764): RNA polymerase II elongation factor ELL3 isoform X1 [K15183]
* 117074120: LOW QUALITY PROTEIN: RNA polymerase II elongation factor ELL2-like [K15183]
* ELL (117075963): RNA polymerase II elongation factor ELL [K15183]
* AFF4 (117065876): AF4/FMR2 family member 4 isoform X1 [K15185]
* MLLT1 (117076416): protein ENL isoform X1 [K15187]
* MLLT3 (117098633): protein AF-9 isoform X1 [K15187]
* CCNT1 (117090199): cyclin-T1 [K15188]
* CCNT2 (117095085): cyclin-T2 isoform X1 [K15188]
* TNPO3 (117073257): transportin-3 [K15436]
* BICD1 (117090312): protein bicaudal D [K18739]
* BICD2 (117098330): protein bicaudal D [K18739]
* SAMHD1 (117068739): deoxynucleoside triphosphate triphosphohydrolase SAMHD1 isoform X1 [K22544; EC 3.1.5.-]
* 117085188: PC4 and SFRS1-interacting protein-like [K25057]
* PSIP1 (117098598): PC4 and SFRS1-interacting protein isoform X1 [K25057]
* SERINC5 (117065385): serine incorporator 5 [K25655]
* SERINC3 (117068803): serine incorporator 3 [K25661]
* FEZ1 (117080887): fasciculation and elongation protein zeta-1 [K25663]
* MDFIC (117072045): MyoD family inhibitor domain-containing protein [K27688]
